Coenzyme A biosynthesis in Photorhabdus cinerea

Class: Cofactor biosynthesis. Proteins placed by automatic annotation (unreviewed entries).

Sub-pathway: CoA from (R)-pantothenate
Step 1 of 5: pantothenate kinase (EC 2.7.1.33). Genes: coaA (C5469_22315, A0A7X5QHX8)
  (R)-pantothenate + ATP = (R)-4'-phosphopantothenate + ADP + H(+) [RHEA:16373]
Step 3 of 5: phosphopantothenoylcysteine decarboxylase (EC 4.1.1.36); phosphopantothenate--cysteine ligase (CTP) (EC 6.3.2.5). Genes: coaBC (C5469_07420, A0A7X5TH16)
  N-[(R)-4-phosphopantothenoyl]-L-cysteine + H(+) = (R)-4'-phosphopantetheine + CO2 [RHEA:16793]
  (R)-4'-phosphopantothenate + L-cysteine + CTP = N-[(R)-4-phosphopantothenoyl]-L-cysteine + CMP + diphosphate + H(+) [RHEA:19397]
Step 4 of 5: pantetheine-phosphate adenylyltransferase (EC 2.7.7.3). Genes: coaD (C5469_07475, A0A7X5QCS4)
  (R)-4'-phosphopantetheine + ATP + H(+) = 3'-dephospho-CoA + diphosphate [RHEA:19801]
Step 5 of 5: dephospho-CoA kinase (EC 2.7.1.24). Genes: coaE (C5469_01780, A0A7X5TFJ6)
  3'-dephospho-CoA + ATP = ADP + CoA + H(+) [RHEA:18245]
